# RNA processing > RNA homeostasis > mRNA deadenylation-dependent decay > mRNA decapping complex > regulatory component DCP5

Organism: Marchantia polymorpha
Source: MapMan bin assignment (MapMan store resource 538)

Genes assigned to this bin (1):
- mapoly0088s0090

Identifier: 16.4.3.2.3
Parent bin: RNA processing > RNA homeostasis > mRNA deadenylation-dependent decay > mRNA decapping complex
